A KEGG organism pathway
Organism: Polaribacter batillariae (Prokaryotes > Bacteria > Bacteroidota > Polaribacter)
Genes are placed on KEGG's reference pathway by orthology. The organism may not use every step.

## Reaction sequence 1
1) Acetyl-CoA + Oxaloacetate <=> Citrate. Citrate + CoA <=> Acetyl-CoA + H2O + Oxaloacetate (R00351, EC 2.3.3.1). Catalysed by citrate synthase: JL193_12795.
2) Citrate <=> Isocitrate. Citrate <=> cis-Aconitate + H2O (R01325, EC 4.2.1.3). Catalysed by aconitate hydratase: JL193_00670. Then: Isocitrate <=> cis-Aconitate + H2O (R01900, EC 4.2.1.3). Catalysed by aconitate hydratase: JL193_00670. Alternatively: Citrate <=> Isocitrate (R01324, EC 4.2.1.3). Catalysed by aconitate hydratase: JL193_00670.
3) Isocitrate => 2-Oxoglutarate. Isocitrate + NADP+ <=> Oxalosuccinate + NADPH + H+ (R01899, EC 1.1.1.42). Catalysed by isocitrate dehydrogenase: JL193_16925. Then: Oxalosuccinate <=> 2-Oxoglutarate + CO2 (R00268, EC 1.1.1.42). Catalysed by isocitrate dehydrogenase: JL193_16925. Alternatively: Isocitrate + NADP+ <=> 2-Oxoglutarate + CO2 + NADPH + H+ (R00267, EC 1.1.1.42). Catalysed by isocitrate dehydrogenase: JL193_16925.
4) 2-Oxoglutarate + Enzyme N6-(lipoyl)lysine => [Dihydrolipoyllysine-residue succinyltransferase] S-succinyldihydrolipoyllysine. 2-Oxoglutarate + Thiamin diphosphate <=> 3-Carboxy-1-hydroxypropyl-ThPP + CO2 (R00621, EC 1.2.4.2). Catalysed by 2-oxoglutarate dehydrogenase E1 component: JL193_11950. Then: 3-Carboxy-1-hydroxypropyl-ThPP + Enzyme N6-(lipoyl)lysine <=> [Dihydrolipoyllysine-residue succinyltransferase] S-succinyldihydrolipoyllysine + Thiamin diphosphate (R03316, EC 1.2.4.2). Catalysed by 2-oxoglutarate dehydrogenase E1 component: JL193_11950. Alternatively: 2-Oxoglutarate + Enzyme N6-(lipoyl)lysine <=> [Dihydrolipoyllysine-residue succinyltransferase] S-succinyldihydrolipoyllysine + CO2 (R01700, EC 1.2.4.2). Catalysed by 2-oxoglutarate dehydrogenase E1 component: JL193_11950.
5) [Dihydrolipoyllysine-residue succinyltransferase] S-succinyldihydrolipoyllysine <=> Succinyl-CoA + Enzyme N6-(dihydrolipoyl)lysine. Succinyl-CoA + Enzyme N6-(dihydrolipoyl)lysine <=> CoA + [Dihydrolipoyllysine-residue succinyltransferase] S-succinyldihydrolipoyllysine (R02570, EC 2.3.1.61). Catalysed by 2-oxoglutarate dehydrogenase E2 component (dihydrolipoamide succinyltransferase): odhB (JL193_11945), JL193_02705.
6) Enzyme N6-(dihydrolipoyl)lysine <=> Enzyme N6-(lipoyl)lysine. Enzyme N6-(dihydrolipoyl)lysine + NAD+ <=> Enzyme N6-(lipoyl)lysine + NADH + H+ (R07618, EC 1.8.1.4). Catalysed by dihydrolipoyl dehydrogenase: lpdA (JL193_11665), lpdA (JL193_15685).
7) Succinyl-CoA <=> Succinate. ATP + Succinate + CoA <=> ADP + Orthophosphate + Succinyl-CoA (R00405, EC 6.2.1.5). Catalysed by succinyl-CoA synthetase alpha subunit: sucD (JL193_16665); succinyl-CoA synthetase beta subunit: sucC (JL193_04140).
8) Succinate <=> Fumarate. Quinone + Succinate <=> Hydroquinone + Fumarate (R02164, EC 1.3.5.1). Catalysed by succinate dehydrogenase flavoprotein subunit: JL193_08610; succinate dehydrogenase iron-sulfur subunit: JL193_08595; succinate dehydrogenase cytochrome b subunit: JL193_08615.
9) Fumarate <=> (S)-Malate. (S)-Malate <=> Fumarate + H2O (R01082, EC 4.2.1.2). Catalysed by fumarate hydratase, class II: fumC (JL193_00295).
10) (S)-Malate <=> Oxaloacetate. (S)-Malate + NAD+ <=> Oxaloacetate + NADH + H+ (R00342, EC 1.1.1.37). Catalysed by malate dehydrogenase: mdh (JL193_04845).

## Reaction sequence 2
1) Pyruvate + Thiamin diphosphate => 2-(alpha-Hydroxyethyl)thiamine diphosphate. Pyruvate + Thiamin diphosphate <=> 2-(alpha-Hydroxyethyl)thiamine diphosphate + CO2 (R00014, EC 1.2.4.1). Catalysed by pyruvate dehydrogenase E1 component subunit alpha: pdhA (JL193_02690); pyruvate dehydrogenase E1 component subunit beta: JL193_12130.
2) 2-(alpha-Hydroxyethyl)thiamine diphosphate + Enzyme N6-(lipoyl)lysine <=> [Dihydrolipoyllysine-residue acetyltransferase] S-acetyldihydrolipoyllysine + Thiamin diphosphate (R03270, EC 1.2.4.1). Catalysed by pyruvate dehydrogenase E1 component subunit alpha: pdhA; pyruvate dehydrogenase E1 component subunit beta: JL193_12130.
3) [Dihydrolipoyllysine-residue acetyltransferase] S-acetyldihydrolipoyllysine <=> Acetyl-CoA + Enzyme N6-(dihydrolipoyl)lysine. Acetyl-CoA + Enzyme N6-(dihydrolipoyl)lysine <=> CoA + [Dihydrolipoyllysine-residue acetyltransferase] S-acetyldihydrolipoyllysine (R02569, EC 2.3.1.12). Catalysed by pyruvate dehydrogenase E2 component (dihydrolipoyllysine-residue acetyltransferase): JL193_02695.
Alternative to steps 1-3: Pyruvate => Acetyl-CoA. Pyruvate + CoA + NAD+ <=> Acetyl-CoA + CO2 + NADH + H+ (R00209, EC 1.2.1.104). Catalysed by pyruvate dehydrogenase E1 component subunit alpha: pdhA; pyruvate dehydrogenase E1 component subunit beta: JL193_12130; dihydrolipoyl dehydrogenase: lpdA; pyruvate dehydrogenase E2 component (dihydrolipoyllysine-residue acetyltransferase): JL193_02695.
4) Enzyme N6-(dihydrolipoyl)lysine <=> Enzyme N6-(lipoyl)lysine. Reaction R07618 (lpdA), as in step 6 of reaction sequence 1.

## Further reactions
Oxaloacetate => Phosphoenolpyruvate. ATP + Oxaloacetate <=> ADP + Phosphoenolpyruvate + CO2 (R00341, EC 4.1.1.49). Catalysed by phosphoenolpyruvate carboxykinase (ATP): pckA (JL193_06770).

This pathway is Citrate cycle (TCA cycle) - Polaribacter batillariae.
KEGG pathway pbat00020
Class: Metabolism > Carbohydrate metabolism

## Modules complete in this genome
Citrate cycle, first carbon oxidation, oxaloacetate => 2-oxoglutarate (M00010)
Citrate cycle, second carbon oxidation, 2-oxoglutarate => oxaloacetate (M00011)
Gluconeogenesis, oxaloacetate => fructose-6P (M00003)
Citrate cycle (TCA cycle, Krebs cycle) (M00009)
Pyruvate oxidation, pyruvate => acetyl-CoA (M00307)
